A KEGG organism pathway
Organism: Serratia odorifera (Prokaryotes > Bacteria > Enterobacteria > Serratia)
The steps and any description are KEGG's general ones. This genome's genes are matched to them by orthology.

[Reaction sequence 1]
1) Acetyl-CoA + Oxaloacetate <=> Citrate. Citrate + CoA <=> Acetyl-CoA + H2O + Oxaloacetate (R00351, EC 2.3.3.1). Catalysed by citrate synthase: gltA (NCTC11214_05652).
2) Citrate <=> cis-Aconitate. Citrate <=> cis-Aconitate + H2O (R01325, EC 4.2.1.3). Catalysed by aconitate hydratase 2 / 2-methylisocitrate dehydratase: acnB (NCTC11214_02610); aconitate hydratase A / 2-methylisocitrate dehydratase: acnA_1 (NCTC11214_04225), acnA_2 (NCTC11214_04226).
3) cis-Aconitate <=> Isocitrate. Isocitrate <=> cis-Aconitate + H2O (R01900, EC 4.2.1.3). Catalysed by aconitate hydratase 2 / 2-methylisocitrate dehydratase: acnB; aconitate hydratase A / 2-methylisocitrate dehydratase: acnA_1, acnA_2.
4) Isocitrate => Glyoxylate. Isocitrate <=> Succinate + Glyoxylate (R00479, EC 4.1.3.1). Catalysed by isocitrate/methylisocitrate lyase: aceA (NCTC11214_02115).
5) Acetyl-CoA + Glyoxylate <=> (S)-Malate. (S)-Malate + CoA <=> Acetyl-CoA + H2O + Glyoxylate (R00472, EC 2.3.3.9). Catalysed by malate synthase: aceB_1 (NCTC11214_02113).
6) (S)-Malate <=> Oxaloacetate. (S)-Malate + NAD+ <=> Oxaloacetate + NADH + H+ (R00342, EC 1.1.1.37). Catalysed by malate dehydrogenase: mdh (NCTC11214_01134).

[Further reactions]
  2-Phosphoglycolate => Glycolate. 2-Phosphoglycolate + H2O <=> Glycolate + Orthophosphate (R01334, EC 3.1.3.18). Catalysed by phosphoglycolate phosphatase: gph (NCTC11214_01348).
  Hydrogen peroxide => Oxygen. 2 Hydrogen peroxide <=> Oxygen + 2 H2O (R00009, EC 1.11.1.6). Catalysed by catalase: katA (NCTC11214_03408), katE (NCTC11214_03761).
  Glycine => L-Serine. 5,10-Methylenetetrahydrofolate + Glycine + H2O <=> Tetrahydrofolate + L-Serine (R00945, EC 2.1.2.1). Catalysed by glycine hydroxymethyltransferase: glyA (NCTC11214_03022).
  Hydroxypyruvate => D-Glycerate. D-Glycerate + NAD+ <=> Hydroxypyruvate + NADH + H+ (R01388, EC 1.1.1.81). Catalysed by glyoxylate/hydroxypyruvate/2-ketogluconate reductase: ghrB (NCTC11214_01778); glyoxylate/hydroxypyruvate reductase: ghrA_1 (NCTC11214_04059), ghrA_2 (NCTC11214_04464).
  Hydroxypyruvate => D-Glycerate. D-Glycerate + NADP+ <=> Hydroxypyruvate + NADPH + H+ (R01392, EC 1.1.1.79, 1.1.1.81). Catalysed by glyoxylate/hydroxypyruvate/2-ketogluconate reductase: ghrB; glyoxylate/hydroxypyruvate reductase: ghrA_1, ghrA_2.
  Glycine => Ammonia. Glycine + Tetrahydrofolate + NAD+ <=> 5,10-Methylenetetrahydrofolate + Ammonia + CO2 + NADH + H+ (R01221, EC 1.4.1.27). Catalysed by glycine cleavage system P protein (glycine dehydrogenase): gcvP (NCTC11214_02708); dihydrolipoyl dehydrogenase: merA (NCTC11214_01510), lpdA (NCTC11214_02609); glycine cleavage system T protein (aminomethyltransferase): gcvT (NCTC11214_02706); glycine cleavage system H protein: gcvH (NCTC11214_02707).
  Formate <=> CO2. Formate + NAD+ <=> H+ + CO2 + NADH (R00519, EC 1.17.1.9). Catalysed by formate dehydrogenase major subunit: torA (NCTC11214_03489); formate dehydrogenase iron-sulfur subunit: fdoH (NCTC11214_01805); formate dehydrogenase subunit gamma: fdoI (NCTC11214_01806).
  Glycolaldehyde <=> Glycolate. Glycolaldehyde + NAD+ + H2O <=> Glycolate + NADH + H+ (R01333, EC 1.2.1.21). Catalysed by lactaldehyde dehydrogenase / glycolaldehyde dehydrogenase: aldA_2 (NCTC11214_04371).
  Glycolate <=> Glyoxylate. Glycolate + NADP+ <=> Glyoxylate + NADPH + H+ (R00465, EC 1.1.1.79). Catalysed by glyoxylate/hydroxypyruvate/2-ketogluconate reductase: ghrB; glyoxylate/hydroxypyruvate reductase: ghrA_1, ghrA_2.
  L-Glutamate => L-Glutamine. ATP + L-Glutamate + Ammonia <=> ADP + Orthophosphate + L-Glutamine (R00253, EC 6.3.1.2). Catalysed by glutamine synthetase: puuA_1 (NCTC11214_00965), glnA (NCTC11214_01676).
  Hydroxypyruvate <=> 2-Hydroxy-3-oxopropanoate (R01394, EC 5.3.1.22). Catalysed by hydroxypyruvate isomerase: hyi (NCTC11214_02455), ygbM_1 (NCTC11214_05430).
  D-Glycerate <=> 2-Hydroxy-3-oxopropanoate. D-Glycerate + NAD+ <=> 2-Hydroxy-3-oxopropanoate + NADH + H+ (R01745, EC 1.1.1.60). Catalysed by 2-hydroxy-3-oxopropionate reductase: garR_1 (NCTC11214_00727).
  D-Glycerate <=> 2-Hydroxy-3-oxopropanoate. D-Glycerate + NADP+ <=> 2-Hydroxy-3-oxopropanoate + NADPH + H+ (R01747, EC 1.1.1.60). Catalysed by 2-hydroxy-3-oxopropionate reductase: garR_1.
  D-Glycerate => 2-Phospho-D-glycerate. D-Glycerate + ATP <=> 2-Phospho-D-glycerate + ADP (R08572, EC 2.7.1.165). Catalysed by glycerate 2-kinase: glxK_1 (NCTC11214_00348), glxK_2 (NCTC11214_00726).
  Acetate => Acetyl-CoA. ATP + Acetate + CoA <=> AMP + Diphosphate + Acetyl-CoA (R00235, EC 6.2.1.1). Catalysed by acetyl-CoA synthetase: acs_1 (NCTC11214_01230).
  4-Hydroxy-2-oxoglutarate <=> Pyruvate + Glyoxylate (R00470, EC 4.1.3.42). Catalysed by 2-dehydro-3-deoxyphosphogluconate aldolase / (4S)-4-hydroxy-2-oxoglutarate aldolase: eda_1 (NCTC11214_02117), eda_2 (NCTC11214_04104).
  N-Formylderivatives => Formate. N-Formyl-L-glutamate + H2O <=> Formate + L-Glutamate (R00525, EC 3.5.1.68). Catalysed by N-formylglutamate deformylase: NCTC11214_04749.
  N-Formylderivatives => Formate. 10-Formyltetrahydrofolate + H2O <=> Formate + Tetrahydrofolate (R00944, EC 3.5.1.10). Catalysed by formyltetrahydrofolate deformylase: purU (NCTC11214_04171).
  meso-Tartaric acid <=> 2-Hydroxy-3-oxosuccinate. meso-Tartaric acid + NAD+ <=> 2-Hydroxy-3-oxosuccinate + NADH + H+ (R02545, EC 1.1.1.93). Catalysed by tartrate dehydrogenase/decarboxylase / D-malate dehydrogenase: dmlA (NCTC11214_02685).
  (R,R)-Tartaric acid <=> 2-Hydroxy-3-oxosuccinate. (R,R)-Tartaric acid + NAD+ <=> 2-Hydroxy-3-oxosuccinate + NADH + H+ (R06180, EC 1.1.1.93). Catalysed by tartrate dehydrogenase/decarboxylase / D-malate dehydrogenase: dmlA.

Name of this pathway: Glyoxylate and dicarboxylate metabolism - Serratia odorifera
KEGG pathway sof00630
Class: Metabolism > Carbohydrate metabolism

[Modules complete in this genome]
  Glyoxylate cycle (M00012)
  Glycine cleavage system (M00621)
